One subsystem of KBase model GCF_000316575.1, a genome-scale metabolic model of Calothrix sp. PCC 7507: 4 reactions and 7 genes.
The model file names no subsystems; reactions are grouped by the subsystem or pathway that their identifiers have in BiGG, VMH, KEGG or MetaCyc, so a group may be only a fragment of its pathway.

- APS + FADH2 → FAD + AMP + 2 H+ + Sulfite in the cytosol. AMP,sulfite:acceptor oxidoreductase (adenosine-5'-phosphosulfate-forming) (EC 1.8.99.2), encoded by CAL7507_RS24205 and CAL7507_RS24215.
- APS + trdrd → AMP + H+ + Sulfite + trdox in the cytosol. AMP,sulfite:thioredoxin-disulfide oxidoreductase(adenosine-5'-phosphosulfate-forming) (EC 1.8.4.10), encoded by CAL7507_RS15050 and CAL7507_RS01565.
- 3-phosphoadenylylsulfate + trdrd → Adenosine 3-5-bisphosphate + H+ + Sulfite + trdox in the cytosol. adenosine 3',5'-bisphosphate,sulfite:oxidized-thioredoxin oxidoreductase (3'-phosphoadenosine-5'-phosphosulfate -forming) (EC 1.8.4.8), encoded by CAL7507_RS15050 and CAL7507_RS01565.
- O2 + FMNH2 + methanesulfonate → H2O + FMN + Formaldehyde + H+ + Sulfite in the cytosol. FMNH2-dependent monooxygenase (methanesulfonate) (EC 1.14.14.34), encoded by CAL7507_RS06030 and CAL7507_RS06705 and CAL7507_RS21730.

Subsystem: Sulfur metabolism